LPS core biosynthesis in Vespertiliibacter pulmonis

Class: Bacterial outer membrane biogenesis. Proteins placed by automatic annotation (unreviewed entries).

Member: lipid IVA 3-deoxy-D-manno-octulosonic acid transferase (EC 2.4.99.12). Genes: EDC46_1599 (A0A3N4VCN7)
  lipid IVA (E. coli) + CMP-3-deoxy-beta-D-manno-octulosonate = alpha-Kdo-(2->6)-lipid IVA (E. coli) + CMP + H(+) [RHEA:28066]
Member: 3-deoxy-D-manno-octulosonic acid kinase (EC 2.7.1.166). Genes: kdkA (EDC46_0598, A0A3N4VYE9)
  an alpha-Kdo-(2->6)-lipid IVA + ATP = a 4-O-phospho-alpha-Kdo-(2->6)-lipid IVA + ADP + H(+) [RHEA:74271]
